Organism: Cloacibacillus porcorum CL-84 T, genome GCF_001701045.1 (Synergistota); 1 of 7 orthologous groups of one pathway present.

- DotG, Type IVB secretion/DNA transfer system protein DotG/IcmE, contains pentapeptide repeats (COG1357): BED41_RS01410 (WP_084002179.1, 201 aa)
Not found in this genome: DotC (COG6034), DotD (COG6035), DotE (COG6036), DotF (COG6037), DotH (COG6038), DotN (COG6039)

Pathway or system: Type IVB secretion/DNA transfer system.
